# Desulfuromonas sp. AOP6

Carbohydrate-active enzymes of this genome, by CAZy family (locus or protein name [GenBank protein]).
Taxonomy ID: 1566351
Lineage: cellular organisms; Bacteria; Pseudomonadati; Thermodesulfobacteriota; Desulfuromonadia; Desulfuromonadales; Desulfuromonadaceae; Desulfuromonas; unclassified Desulfuromonas
Glycoside Hydrolases (GH) in 14 proteins; GlycosylTransferases (GT) in 39 proteins; Carbohydrate Esterases (CE) in 2 proteins; Carbohydrate-Binding Modules (CBM) in 5 proteins

GH13
  AOP6_1721 [BCA79934.1]
  AOP6_0430 [BCA78643.1]
GH17+GT2
  AOP6_0859 (NdvB) [BCA79072.1]
GH23
  AOP6_1484 [BCA79697.1]
GH23+CBM50+CBM50+CBM50
  AOP6_1015 [BCA79228.1]
GH57
  AOP6_2927 [BCA81140.1]
  AOP6_0432 [BCA78645.1]
GH65
  AOP6_1719 [BCA79932.1]
GH77
  AOP6_2142 (MalQ) [BCA80355.1]
GH102
  AOP6_0631 [BCA78844.1]
GH166+CE21
  AOP6_0621 (PelA) [BCA78834.1]
GHnc
  AOP6_1613 [BCA79826.1]
  AOP6_1930 [BCA80143.1]
GT2
  AOP6_2389 [BCA80602.1]
  AOP6_1995 [BCA80208.1]
  AOP6_1277 [BCA79490.1]
  AOP6_1897 [BCA80110.1]
  AOP6_1292 [BCA79505.1]
  AOP6_0035 (GtrB) [BCA78248.1]
  AOP6_1348 [BCA79561.1]
  AOP6_1281 [BCA79494.1]
  AOP6_1882 [BCA80095.1]
GT4
  AOP6_1864 [BCA80077.1]
  AOP6_1282 [BCA79495.1]
  AOP6_1900 [BCA80113.1]
  AOP6_0627 (PelF) [BCA78840.1]
  AOP6_1284 [BCA79497.1]
  AOP6_2918 [BCA81131.1]
  AOP6_1868 [BCA80081.1]
  AOP6_1492 [BCA79705.1]
  AOP6_1286 [BCA79499.1]
  AOP6_1896 [BCA80109.1]
  AOP6_1045 [BCA79258.1]
GT5
  AOP6_0429 (Glga2) [BCA78642.1]
GT9
  AOP6_1991 [BCA80204.1]
  AOP6_1891 (WaaC) [BCA80104.1]
  AOP6_1901 (fragment) [BCA80114.1]
GT19
  AOP6_1907 (LpxB) [BCA80120.1]
GT20
  AOP6_2917 [BCA81130.1]
GT28
  AOP6_2312 (MurG) [BCA80525.1]
GT30
  AOP6_1904 (KdtA) [BCA80117.1]
GT35
  AOP6_2818 (GlgP) [BCA81031.1]
  AOP6_1572 (fragment) [BCA79785.1]
GT41
  AOP6_0931 [BCA79144.1]
GT51
  AOP6_0011 (MrcA) [BCA78224.1]
GT119
  AOP6_2079 (RodA) [BCA80292.1]
  AOP6_2313 (FtsW) [BCA80526.1]
GT121
  AOP6_1899 [BCA80112.1]
  AOP6_1289 [BCA79502.1]
GTnc
  AOP6_1285 [BCA79498.1]
  AOP6_0924 [BCA79137.1]
CE11
  AOP6_0964 (LpxC) [BCA79177.1]
CBM48+GH13
  AOP6_1720 [BCA79933.1]
CBM50
  AOP6_2048 [BCA80261.1]
  AOP6_1577 [BCA79790.1]
  AOP6_0485 [BCA78698.1]